Pathway: Ubiquinone and other terpenoid-quinone biosynthesis - Dolichospermum sp. UHCC 0315A
KEGG pathway dou00130
Organism: Dolichospermum sp. UHCC 0315A (Prokaryotes > Bacteria > Cyanobacteriota > Dolichospermum)
Genes are placed on KEGG's reference pathway by orthology. The organism may not use every step.
Class: Metabolism > Metabolism of cofactors and vitamins

## Tocopherol/tocotorienol biosynthesis, homogentisate + phytyl/geranylgeranyl-PP => tocopherol/tocotorienol (module M00112, complete in this genome)
(1) Phytyl diphosphate + Homogentisate => 2-Methyl-6-phytylquinol. Phytyl diphosphate + Homogentisate <=> 2-Methyl-6-phytylquinol + Diphosphate + CO2 (R07500, EC 2.5.1.115). Catalysed by homogentisate phytyltransferase / homogentisate geranylgeranyltransferase: BMF77_00885.
(2) 2-Methyl-6-phytylquinol => 2,3-Dimethyl-5-phytylquinol. 2-Methyl-6-phytylquinol + S-Adenosyl-L-methionine <=> 2,3-Dimethyl-5-phytylquinol + S-Adenosyl-L-homocysteine (R07501, EC 2.1.1.295). Catalysed by MPBQ/MSBQ methyltransferase: eryG_2 (BMF77_03807).
(3) 2,3-Dimethyl-5-phytylquinol <=> gamma-Tocopherol (R07502, EC 5.5.1.24). Catalysed by tocopherol cyclase: BMF77_01243.
(4) gamma-Tocopherol => alpha-Tocopherol. S-Adenosyl-L-methionine + gamma-Tocopherol <=> S-Adenosyl-L-homocysteine + alpha-Tocopherol (R07236, EC 2.1.1.95). Catalysed by tocopherol O-methyltransferase: BMF77_00886.
(5) From the product of step 1: 2-Methyl-6-phytylquinol <=> delta-Tocopherol (R07503, EC 5.5.1.24). Catalysed by tocopherol cyclase: BMF77_01243.
(6) delta-Tocopherol => beta-Tocopherol. delta-Tocopherol + S-Adenosyl-L-methionine <=> beta-Tocopherol + S-Adenosyl-L-homocysteine (R07504, EC 2.1.1.95). Catalysed by tocopherol O-methyltransferase: BMF77_00886.
(7) From the substrate of step 1: Geranylgeranyl diphosphate + Homogentisate => 6-Geranylgeranyl-2-methylbenzene-1,4-diol. Geranylgeranyl diphosphate + Homogentisate <=> Diphosphate + 6-Geranylgeranyl-2-methylbenzene-1,4-diol + CO2 (R10708, EC 2.5.1.116). Catalysed by homogentisate phytyltransferase / homogentisate geranylgeranyltransferase: BMF77_00885.
(8) 6-Geranylgeranyl-2-methylbenzene-1,4-diol => 6-Geranylgeranyl-2,3-dimethylbenzene-1,4-diol. S-Adenosyl-L-methionine + 6-Geranylgeranyl-2-methylbenzene-1,4-diol <=> S-Adenosyl-L-homocysteine + 6-Geranylgeranyl-2,3-dimethylbenzene-1,4-diol (R10710, EC 2.1.1.295). Catalysed by MPBQ/MSBQ methyltransferase: eryG_2.
(9) 6-Geranylgeranyl-2,3-dimethylbenzene-1,4-diol => gamma-Tocotrienol. gamma-Tocotrienol <=> 6-Geranylgeranyl-2,3-dimethylbenzene-1,4-diol (R10624, EC 5.5.1.24). Catalysed by tocopherol cyclase: BMF77_01243.
(10) gamma-Tocotrienol => alpha-Tocotrienol. S-Adenosyl-L-methionine + gamma-Tocotrienol <=> S-Adenosyl-L-homocysteine + alpha-Tocotrienol (R10491, EC 2.1.1.95). Catalysed by tocopherol O-methyltransferase: BMF77_00886.
(11) From the product of step 7: 6-Geranylgeranyl-2-methylbenzene-1,4-diol => delta-Tocotrienol. delta-Tocotrienol <=> 6-Geranylgeranyl-2-methylbenzene-1,4-diol (R10623, EC 5.5.1.24). Catalysed by tocopherol cyclase: BMF77_01243.
(12) delta-Tocotrienol => beta-Tocotrienol. S-Adenosyl-L-methionine + delta-Tocotrienol <=> S-Adenosyl-L-homocysteine + beta-Tocotrienol (R10492, EC 2.1.1.95). Catalysed by tocopherol O-methyltransferase: BMF77_00886.

## Phylloquinone biosynthesis, chorismate (+ phytyl-PP) => phylloquinol (module M00932, complete in this genome)
(1) Chorismate <=> Isochorismate (R01717, EC 5.4.4.2). Catalysed by menaquinone-specific isochorismate synthase: pchA (BMF77_04483).
(2) Isochorismate => 2-Succinyl-5-enolpyruvyl-6-hydroxy-3-cyclohexene-1-carboxylate. Isochorismate + 2-Oxoglutarate <=> 2-Succinyl-5-enolpyruvyl-6-hydroxy-3-cyclohexene-1-carboxylate + CO2 (R08165, EC 2.2.1.9). Catalysed by 2-succinyl-5-enolpyruvyl-6-hydroxy-3-cyclohexene-1-carboxylate synthase: menD (BMF77_00955).
(3) 2-Succinyl-5-enolpyruvyl-6-hydroxy-3-cyclohexene-1-carboxylate => (1R,6R)-6-Hydroxy-2-succinylcyclohexa-2,4-diene-1-carboxylate. 2-Succinyl-5-enolpyruvyl-6-hydroxy-3-cyclohexene-1-carboxylate <=> (1R,6R)-6-Hydroxy-2-succinylcyclohexa-2,4-diene-1-carboxylate + Pyruvate (R08166, EC 4.2.99.20). Catalysed by 2-succinyl-6-hydroxy-2,4-cyclohexadiene-1-carboxylate synthase: menH (BMF77_01613).
(4) (1R,6R)-6-Hydroxy-2-succinylcyclohexa-2,4-diene-1-carboxylate => 2-Succinylbenzoate. 2-Succinylbenzoate + H2O <=> (1R,6R)-6-Hydroxy-2-succinylcyclohexa-2,4-diene-1-carboxylate (R04031, EC 4.2.1.113). Catalysed by o-succinylbenzoate synthase: menC (BMF77_04486).
(5) 2-Succinylbenzoate => 2-Succinylbenzoyl-CoA. ATP + 2-Succinylbenzoate + CoA <=> AMP + Diphosphate + 2-Succinylbenzoyl-CoA (R04030, EC 6.2.1.26). Catalysed by o-succinylbenzoate---CoA ligase: menE (BMF77_04489).
(6) 2-Succinylbenzoyl-CoA <=> 1,4-Dihydroxy-2-naphthoyl-CoA. 2-Succinylbenzoyl-CoA <=> 1,4-Dihydroxy-2-naphthoyl-CoA + H2O (R07263, EC 4.1.3.36). Catalysed by naphthoate synthase: menB (BMF77_02313).
(7) 1,4-Dihydroxy-2-naphthoyl-CoA => 1,4-Dihydroxy-2-naphthoate. 1,4-Dihydroxy-2-naphthoyl-CoA + H2O <=> 1,4-Dihydroxy-2-naphthoate + CoA (R07262, EC 3.1.2.28). Catalysed by 1,4-dihydroxy-2-naphthoyl-CoA hydrolase: BMF77_04490.
(8) 1,4-Dihydroxy-2-naphthoate => 2-Carboxy-1,4-naphthoquinone. Reaction R12254. No gene is listed for this step.
(9) 2-Carboxy-1,4-naphthoquinone + Phytyl diphosphate => 2-Phytyl-1,4-naphthoquinone. Phytyl diphosphate + 2-Carboxy-1,4-naphthoquinone <=> 2-Phytyl-1,4-naphthoquinone + Diphosphate + CO2 (R12255, EC 2.5.1.130). Catalysed by 2-carboxy-1,4-naphthoquinone phytyltransferase: menA (BMF77_04485).
(10) 2-Phytyl-1,4-naphthoquinone => Demethylphylloquinol. 2-Phytyl-1,4-naphthoquinone + NADPH + H+ <=> Demethylphylloquinol + NADP+ (R11061, EC 1.6.5.12). Catalysed by demethylphylloquinone reductase: ndh (BMF77_01764).
(11) Demethylphylloquinol => Phylloquinol. Demethylphylloquinol + S-Adenosyl-L-methionine <=> Phylloquinol + S-Adenosyl-L-homocysteine (R04994, EC 2.1.1.329). Catalysed by demethylphylloquinol methyltransferase: menG_1 (BMF77_00341).

## Further reactions
  4-Hydroxybenzoate + all-trans-Polyprenyl diphosphate => 4-Hydroxy-3-polyprenylbenzoate. all-trans-Polyprenyl diphosphate + 4-Hydroxybenzoate <=> 4-Hydroxy-3-polyprenylbenzoate + Diphosphate (R05000, EC 2.5.1.39). Catalysed by 4-hydroxybenzoate polyprenyltransferase: plqA (BMF77_04069).
  Chorismate <=> 4-Hydroxybenzoate. 4-Hydroxybenzoate + Pyruvate <=> Chorismate (R01302, EC 4.1.3.40). Catalysed by chorismate lyase: BMF77_00838.
  4-Hydroxy-3-polyprenylbenzoate => 2-Polyprenylphenol. 2-Polyprenylphenol + CO2 <=> 4-Hydroxy-3-polyprenylbenzoate (R04985, EC 4.1.1.98). Catalysed by 4-hydroxy-3-polyprenylbenzoate decarboxylase: ubiD (BMF77_03625); flavin prenyltransferase: ubiX (BMF77_03601).
  2-Polyprenyl-6-methoxyphenol => 2-Methoxy-6-all-trans-polyprenyl-1,4-benzoquinol. 2-Polyprenyl-6-methoxyphenol + Oxygen <=> 2-Methoxy-6-all-trans-polyprenyl-1,4-benzoquinol + H2O (R12658, EC 1.14.13.-). Catalysed by 2-octaprenyl-6-methoxyphenol hydroxylase: ubiH (BMF77_02291).
  2-Methyl-6-solanyl-1,4-benzoquinol => Plastoquinol-9. S-Adenosyl-L-methionine + 2-Methyl-6-solanyl-1,4-benzoquinol <=> S-Adenosyl-L-homocysteine + Plastoquinol-9 (R10709, EC 2.1.1.295). Catalysed by MPBQ/MSBQ methyltransferase: eryG_2.
  3-(4-Hydroxyphenyl)pyruvate => Homogentisate. 3-(4-Hydroxyphenyl)pyruvate + Oxygen <=> Homogentisate + CO2 (R02521, EC 1.13.11.27). Catalysed by 4-hydroxyphenylpyruvate dioxygenase: hpd (BMF77_04449).
  2-Polyprenyl-6-methoxyphenol + Oxygen <=> 2-Polyprenyl-6-methoxy-1,4-benzoquinone + H2O (R08773, EC 1.14.13.-). Catalysed by 2-octaprenyl-6-methoxyphenol hydroxylase: ubiH.

## Modules complete in this genome
  Tocopherol/tocotorienol biosynthesis, homogentisate + phytyl/geranylgeranyl-PP => tocopherol/tocotorienol (M00112)
  Phylloquinone biosynthesis, chorismate (+ phytyl-PP) => phylloquinol (M00932)
